Fatty acid biosynthesis in Trichophyton verrucosum HKI 0517

Class: Lipid metabolism. Proteins placed by automatic annotation (unreviewed entries).

Member: very-long-chain 3-oxoacyl-CoA reductase (EC 1.1.1.330). Genes: TRV_00021 (D4CYY4)
  a very-long-chain (3R)-3-hydroxyacyl-CoA + NADP(+) = a very-long-chain 3-oxoacyl-CoA + NADPH + H(+) [RHEA:48680]
